# Protein modification > glycosylation > O-linked glycosylation > serine/threonine O-linked glycosylation > O-fucosyltransferase (SPY)

Organism: Trochodendron aralioides
Source: MapMan bin assignment (PLAZA 5.0)

Genes assigned to this bin (2):
- TAR369G0994
- TAR623G1089

Identifier: 18.1.2.2.1
Parent bin: Protein modification > glycosylation > O-linked glycosylation > serine/threonine O-linked glycosylation
